# Phenylalanine, tyrosine and tryptophan biosynthesis - Streptomyces fagopyri
KEGG pathway sfy00400
Organism: Streptomyces fagopyri (Prokaryotes > Bacteria > Actinomycetota > Streptomyces)
The steps and any description are KEGG's general ones. This genome's genes are matched to them by orthology.
Only part of this genome's gene assignments is listed here.
Class: Metabolism > Amino acid metabolism

Phenylalanine biosynthesis, chorismate => phenylpyruvate => phenylalanine (module M00024, partly present)
1) Chorismate <=> Prephenate (R01715, EC 5.4.99.5). Catalysed by chorismate mutase: GFH48_29935; chorismate mutase: GFH48_17055; chorismate mutase: aroH (GFH48_31430).
2) Prephenate => Phenylpyruvate. Prephenate <=> Phenylpyruvate + H2O + CO2 (R01373, EC 4.2.1.51). Catalysed by prephenate dehydratase: pheA (GFH48_21055).
3) Phenylpyruvate <=> L-Phenylalanine. L-Phenylalanine + 2-Oxoglutarate <=> Phenylpyruvate + L-Glutamate (R00694, EC 2.6.1.1, 2.6.1.9). Catalysed by aspartate aminotransferase: GFH48_17605; histidinol-phosphate aminotransferase: hisC (GFH48_20955), GFH48_29685, GFH48_30830.

Further reactions
* 3-Dehydroquinate <=> 3-Dehydroshikimate. 3-Dehydroquinate <=> 3-Dehydroshikimate + H2O (R03084, EC 4.2.1.10). Catalysed by 3-dehydroquinate dehydratase II: aroQ (GFH48_30295).
* Shikimate 3-phosphate <=> 5-O-(1-Carboxyvinyl)-3-phosphoshikimate. Phosphoenolpyruvate + Shikimate 3-phosphate <=> Orthophosphate + 5-O-(1-Carboxyvinyl)-3-phosphoshikimate (R03460, EC 2.5.1.19). Catalysed by 3-phosphoshikimate 1-carboxyvinyltransferase: aroA (GFH48_14975).
* 5-O-(1-Carboxyvinyl)-3-phosphoshikimate => Chorismate. 5-O-(1-Carboxyvinyl)-3-phosphoshikimate <=> Chorismate + Orthophosphate (R01714, EC 4.2.3.5). Catalysed by chorismate synthase: aroC (GFH48_33070).
* Chorismate => Anthranilate. Chorismate + Ammonia <=> Anthranilate + Pyruvate + H2O (R00985, EC 4.1.3.27). Catalysed by anthranilate synthase component I: GFH48_29725.
* Chorismate => Anthranilate. Chorismate + L-Glutamine <=> Anthranilate + Pyruvate + L-Glutamate (R00986, EC 4.1.3.27). Catalysed by anthranilate synthase component I: GFH48_29725.
* Anthranilate <=> N-(5-Phospho-D-ribosyl)anthranilate. N-(5-Phospho-D-ribosyl)anthranilate + Diphosphate <=> Anthranilate + 5-Phospho-alpha-D-ribose 1-diphosphate (R01073, EC 2.4.2.18). Catalysed by anthranilate phosphoribosyltransferase: trpD (GFH48_29215).
* N-(5-Phospho-D-ribosyl)anthranilate <=> 1-(2-Carboxyphenylamino)-1-deoxy-D-ribulose 5-phosphate (R03509, EC 5.3.1.24). Catalysed by phosphoribosyl isomerase A: priA (GFH48_29700).
* 1-(2-Carboxyphenylamino)-1-deoxy-D-ribulose 5-phosphate <=> Indoleglycerol phosphate. 1-(2-Carboxyphenylamino)-1-deoxy-D-ribulose 5-phosphate <=> Indoleglycerol phosphate + CO2 + H2O (R03508, EC 4.1.1.48). Catalysed by indole-3-glycerol phosphate synthase: trpC (GFH48_29745).
* Indoleglycerol phosphate <=> L-Tryptophan. L-Serine + Indoleglycerol phosphate <=> L-Tryptophan + D-Glyceraldehyde 3-phosphate + H2O (R02722, EC 4.2.1.20). Catalysed by tryptophan synthase beta chain: trpB (GFH48_29755).
* 3-(4-Hydroxyphenyl)pyruvate <=> L-Tyrosine. L-Tyrosine + 2-Oxoglutarate <=> 3-(4-Hydroxyphenyl)pyruvate + L-Glutamate (R00734, EC 2.6.1.1, 2.6.1.9). Catalysed by aspartate aminotransferase: GFH48_17605; histidinol-phosphate aminotransferase: hisC, GFH48_29685, GFH48_30830.
* L-Arogenate => L-Phenylalanine. L-Arogenate <=> L-Phenylalanine + H2O + CO2 (R00691, EC 4.2.1.51). Catalysed by prephenate dehydratase: pheA.
* Indoleglycerol phosphate <=> Indole. Indoleglycerol phosphate <=> Indole + D-Glyceraldehyde 3-phosphate (R02340, EC 4.2.1.20). Catalysed by tryptophan synthase beta chain: trpB.
* Indole => L-Tryptophan. L-Serine + Indole <=> L-Tryptophan + H2O (R00674, EC 4.2.1.20). Catalysed by tryptophan synthase beta chain: trpB.
